EMBL GEMs Celeribacter marinus IMCC 12053: Lipids
Organism: Celeribacter marinus IMCC 12053
5 reactions and 1 gene.
The model file names no subsystems; reactions are grouped by the subsystem or pathway that their identifiers have in BiGG, VMH, KEGG or MetaCyc, so a group may be only a fragment of its pathway.

1. Acetyl CoA C acyltransferase  decanoyl CoA, EC 2.3.1.16
   Acetyl-CoA + Decanoyl CoA ⇌ 3-Oxododecanoyl-CoA + Coenzyme A  (cytosol)

2. Acetyl CoA C acyltransferase  dodecanoyl CoA
   Acetyl-CoA + Dodecanoyl CoA n C120CoA ⇌ 3-Oxotetradecanoyl-CoA + Coenzyme A  (cytosol)

3. Acyl CoA dehydrogenase  2 methylbutnoyl CoA, EC 1.3.99.2
   O2 + 2 2-Methylbutanoyl-CoA → 2 H2O + 2 Trans-2-Methylbut-2-enoyl-CoA  (cytosol)
   Genes: WP_062217420.1

4. Acyl CoA dehydrogenase  decanoyl CoA, EC 1.1.1, 1.3.99.3
   Nicotinamide adenine dinucleotide + Decanoyl CoA ⇌ Trans-Dec-2-enoyl-CoA + H+ + Nicotinamide adenine dinucleotide - reduced  (cytosol)
   Genes: WP_062217420.1

5. Acyl CoA dehydrogenase  dodecanoyl CoA
   Nicotinamide adenine dinucleotide + Dodecanoyl CoA n C120CoA ⇌ H+ + Nicotinamide adenine dinucleotide - reduced + Trans Dodec 2 enoyl CoA  (cytosol)
   Genes: WP_062217420.1